tRNA modification in Isorropodon fossajaponicum endosymbiont JTNG4

Genome GCF_016592615.1 (Gammaproteobacteria); 33 of 67 orthologous groups present.

- DusA, tRNA-dihydrouridine synthase (COG0042; EC 1.3.1.91): CVFO_RS02410 (WP_201340025.1, 318 aa)
  (1) 5,6-dihydrouridine(20) in tRNA + NADP(+) = uridine(20) in tRNA + NADPH + H(+). (2) 5,6-dihydrouridine(20) in tRNA + NAD(+) = uridine(20) in tRNA + NADH + H(+)
- MiaA, tRNA A37 N6-isopentenylltransferase MiaA (COG0324; EC 2.5.1.75): CVFO_RS01085 (WP_201339758.1, 305 aa)
  adenosine(37) in tRNA + dimethylallyl diphosphate = N(6)-dimethylallyladenosine(37) in tRNA + diphosphate
- MiaB, tRNA A37 methylthiotransferase MiaB (COG0621; EC 2.8.4.3): CVFO_RS01205 (WP_201339779.1, 444 aa)
  N(6)-dimethylallyladenosine(37) in tRNA + (sulfur carrier)-SH + AH2 + 2 S-adenosyl-L-methionine = 2-methylsulfanyl-N(6)-dimethylallyladenosine(37) in tRNA + (sulfur carrier)-H + 5'-deoxyadenosine + L-methionine + A + S-adenosyl-L-homocysteine + 2 H(+)
- TsaB, tRNA A37 threonylcarbamoyladenosine modification protein TsaB (COG1214): CVFO_RS05855 (WP_201339147.1, 219 aa)
- TsaC, tRNA A37 threonylcarbamoyladenosine synthetase subunit TsaC/SUA5/YrdC (COG0009; EC 2.7.7.87): CVFO_RS03750 (WP_201340242.1, 178 aa), CVFO_RS03870 (WP_201340257.1, 204 aa)
  L-threonine + hydrogencarbonate + ATP = L-threonylcarbamoyladenylate + diphosphate + H2O
- TsaD, tRNA A37 threonylcarbamoyltransferase TsaD (COG0533; EC 2.3.1.234): CVFO_RS06260 (WP_201340430.1, 349 aa)
  L-threonylcarbamoyladenylate + adenosine(37) in tRNA = N(6)-L-threonylcarbamoyladenosine(37) in tRNA + AMP + H(+)
- TsaE, tRNA A37 threonylcarbamoyladenosine biosynthesis protein TsaE (COG0802): CVFO_RS02890 (WP_201340105.1, 155 aa)
- TcdA, tRNA A37 threonylcarbamoyladenosine dehydratase (COG1179): CVFO_RS00495 (WP_201339662.1, 245 aa)
- TrmB, tRNA G46 N7-methylase TrmB (COG0220; EC 2.1.1.33): CVFO_RS00445 (WP_225879280.1, 215 aa)
  guanosine(46) in tRNA + S-adenosyl-L-methionine = N(7)-methylguanosine(46) in tRNA + S-adenosyl-L-homocysteine
- TrmD, tRNA G37 N-methylase TrmD (COG0336; EC 2.1.1.228): CVFO_RS05165 (WP_201338989.1, 226 aa)
  guanosine(37) in tRNA + S-adenosyl-L-methionine = N(1)-methylguanosine(37) in tRNA + S-adenosyl-L-homocysteine + H(+)
- MnmA, tRNA U34 2-thiouridine synthase MnmA/TrmU, contains the PP-loop ATPase domain (COG0482; EC 2.8.1.13): CVFO_RS01185 (WP_201339776.1, 363 aa), CVFO_RS03895 (WP_201340262.1, 348 aa)
  S-sulfanyl-L-cysteinyl-[protein] + uridine(34) in tRNA + AH2 + ATP = 2-thiouridine(34) in tRNA + L-cysteinyl-[protein] + A + AMP + diphosphate + H(+)
- MnmE, tRNA U34 5-carboxymethylaminomethyl modifying GTPase MnmE/TrmE (COG0486): CVFO_RS00330 (WP_201339638.1, 447 aa)
- MnmG, tRNA U34 5-carboxymethylaminomethyl modifying enzyme MnmG/GidA (COG0445): CVFO_RS02050 (WP_201340380.1, 622 aa)
- PcnB, tRNA nucleotidyltransferase/poly(A) polymerase (COG0617; EC 2.7.7.72): CVFO_RS05510 (WP_201339054.1, 379 aa), CVFO_RS07820 (WP_201339464.1, 362 aa)
  a tRNA precursor + 2 CTP + ATP = a tRNA with a 3' CCA end + 3 diphosphate
- QueA, S-adenosylmethionine:tRNA-ribosyltransferase-isomerase (queuine synthetase) (COG0809; EC 2.4.99.17): CVFO_RS09010 (WP_245394605.1, 68 aa)
  7-aminomethyl-7-carbaguanosine(34) in tRNA + S-adenosyl-L-methionine = epoxyqueuosine(34) in tRNA + adenine + L-methionine + 2 H(+)
- QueC, 7-cyano-7-deazaguanine synthase (queuosine biosynthesis) (COG0603; EC 6.3.4.20): CVFO_RS06135 (WP_201339193.1, 230 aa)
  7-carboxy-7-carbaguanine + NH4(+) + 2 ATP = 7-cyano-7-carbaguanine + 2 AMP + 2 diphosphate + 2 H(+)
- QueD, 6-pyruvoyl-tetrahydropterin synthase (COG0720; EC 4.1.2.50): CVFO_RS01980 (WP_201340379.1, 125 aa)
  7,8-dihydroneopterin 3'-triphosphate + H2O = 6-carboxy-5,6,7,8-tetrahydropterin + triphosphate + acetaldehyde + 2 H(+)
- QueE, 7-carboxy-7-deazaguanine synthase NrdG/QueE (COG0602; EC:4.3.99.3): CVFO_RS04985 (WP_201338960.1, 213 aa)
  6-carboxy-5,6,7,8-tetrahydropterin + H(+) = 7-carboxy-7-carbaguanine + NH4(+)
- QueFC, NADPH-dependent 7-cyano-7-deazaguanine reductase QueF, C-terminal domain (COG0780; EC 1.7.1.13): CVFO_RS05515 (WP_201339056.1, 132 aa)
  7-aminomethyl-7-carbaguanine + 2 NADP(+) = 7-cyano-7-carbaguanine + 2 NADPH + 3 H(+)
- SelU, tRNA 2-selenouridine synthase SelU, contains rhodanese domain (COG2603; EC 2.5.1.-): CVFO_RS04645 (WP_201338913.1, 365 aa)
- SpoU, tRNA G18 (ribose-2'-O)-methylase SpoU (COG0566; EC 2.1.1.34): CVFO_RS05955 (WP_201339162.1, 247 aa)
  guanosine(18) in tRNA + S-adenosyl-L-methionine = 2'-O-methylguanosine(18) in tRNA + S-adenosyl-L-homocysteine + H(+)
- TadA, tRNA(Arg) A34 adenosine deaminase TadA (COG0590; EC 3.5.4.33): CVFO_RS08200 (WP_201339524.1, 156 aa)
  adenosine(34) in tRNA + H2O + H(+) = inosine(34) in tRNA + NH4(+)
- RluF, tRNA(Tyr)-35 pseudouridylate synthase RluF (COG1187): CVFO_RS06565 (WP_201339261.1, 242 aa)
- Tgt, Queuine/archaeosine tRNA-ribosyltransferase (COG0343; EC 2.4.2.29): CVFO_RS00820 (WP_201339712.1, 369 aa)
  7-aminomethyl-7-carbaguanine + guanosine(34) in tRNA = 7-aminomethyl-7-carbaguanosine(34) in tRNA + guanine
- TilS, tRNA(Ile)-lysidine synthase TilS/MesJ or tRNA-C32 2-thiocytidine synthase TtcA (COG0037; EC 6.3.4.19;EC 2.8.1.-): CVFO_RS01655 (WP_225879341.1, 244 aa), CVFO_RS06905 (WP_201339310.1, 390 aa)
  cytidine(34) in tRNA(Ile2) + L-lysine + ATP = lysidine(34) in tRNA(Ile2) + AMP + diphosphate + H(+)
- Trm7, tRNA-C32/G34 (ribose-2'-O)-methylase Trm7 (COG0293; EC 2.1.1.205): CVFO_RS07710 (WP_201340444.1, 207 aa)
  cytidine(32)/guanosine(34) in tRNA + 2 S-adenosyl-L-methionine = 2'-O-methylcytidine(32)/2'-O-methylguanosine(34) in tRNA + 2 S-adenosyl-L-homocysteine + 2 H(+)
- TrmA, tRNA/tmRNA/rRNA uracil-C5-methylase, TrmA/RlmC/RlmD family (COG2265; EC 2.1.1.35;EC 2.1.1.189;EC 2.1.1.190): CVFO_RS07780 (WP_201339460.1, 438 aa)
  uridine(54) in tRNA + S-adenosyl-L-methionine = 5-methyluridine(54) in tRNA + S-adenosyl-L-homocysteine + H(+); uridine(747) in 23S rRNA + S-adenosyl-L-methionine = 5-methyluridine(747) in 23S rRNA + S-adenosyl-L-homocysteine + H(+); uridine(1939) in 23S rRNA + S-adenosyl-L-methionine = 5-methyluridine(1939) in 23S rRNA + S-adenosyl-L-homocysteine + H(+)
- TrmJ, tRNA-C32,U32 (ribose-2'-O)-methylase TrmJ or a related methyltransferase (COG0565; EC 2.1.1.200): CVFO_RS03735 (WP_201340240.1, 247 aa)
  (1) cytidine(32) in tRNA + S-adenosyl-L-methionine = 2'-O-methylcytidine(32) in tRNA + S-adenosyl-L-homocysteine + H(+). (2) uridine(32) in tRNA + S-adenosyl-L-methionine = 2'-O-methyluridine(32) in tRNA + S-adenosyl-L-homocysteine + H(+)
- CmoM, tRNA-U34 5-carboxymethoxyuridine methylase CmoM (COG2227; EC:2.1.1.-): CVFO_RS03115 (WP_201340145.1, 232 aa)
- TapT, tRNA-U47 aminocarboxypropyltransferase TapT (COG1187; EC:2.5.1.25): CVFO_RS06565 (WP_201339261.1, 242 aa)
  a uridine in tRNA + S-adenosyl-L-methionine = a 3-[(3S)-3-amino-3-carboxypropyl]uridine in tRNA + S-methyl-5'-thioadenosine + H(+)
- TrmL, tRNA(Leu) C34 or U34 (ribose-2'-O)-methylase TrmL, contains SPOUT domain (COG0219; EC 2.1.1.207): CVFO_RS00905 (WP_201339726.1, 153 aa)
  (1) cytidine(34) in tRNA + S-adenosyl-L-methionine = 2'-O-methylcytidine(34) in tRNA + S-adenosyl-L-homocysteine + H(+). (2) 5-carboxymethylaminomethyluridine(34) in tRNA(Leu) + S-adenosyl-L-methionine = 5-carboxymethylaminomethyl-2'-O-methyluridine(34) in tRNA(Leu) + S-adenosyl-L-homocysteine + H(+)
- TruA, tRNA-U38,U39,U40 pseudouridine synthase TruA (COG0101; EC 5.4.99.12): CVFO_RS06290 (WP_201339217.1, 247 aa)
  uridine(38/39/40) in tRNA = pseudouridine(38/39/40) in tRNA
- TruB, tRNA-U55 pseudouridine synthase TruB (COG0130; EC 5.4.99.25): CVFO_RS00230 (WP_201339622.1, 302 aa)
  uridine(55) in tRNA = pseudouridine(55) in tRNA
Not found in this genome: MiaE (COG4445), Bud32 (COG3642), Pcc1 (COG2892), Trm11 (COG1041), MnmC (COG4121), QueG (COG1600), CCA1 (COG1746), Cgi121 (COG1617), Gcd14 (COG2519), Pus10 (COG1258), SEN2 (COG1676), Tan1 (COG1818), Thg1 (COG4021), TiaS (COG1571), TmcA (COG1444), TmcAL (COG1323), Trl1 (COG5324), Trm4 (COG0144), Trm5 (COG2520), TrmFO (COG1206), Dcm (COG0270), CmoB (COG0500), TrmK (COG2384), TrmN6 (COG4123), TrmO (COG1720), TrmR (COG4122), TrmY (COG1901), Trm1 (COG1867), Trm10 (COG2419), Trm14 (COG0116), TruD (COG0585), Tyw1 (COG0731), Tyw3 (COG1590),  (COG2117)
